Pyrimidine synthesis in Escherichia coli ERR2221227
Subsystem of AGORA2 Escherichia coli ERR2221227, a genome-scale metabolic model of Escherichia coli ERR2221227, version 2.01. It holds 23 reactions and 18 genes.

1. Carbamoyl-Phosphate Synthase (Glutamine-Hydrolysing) (CBPS), EC 6.3.5.5
   2 ATP + L-glutamine + Water + Bicarbonate -> 2 ADP + Carbamoyl phosphate + L-glutamate + 2 proton + hydrogenphosphate  (cytosol)
   Genes: ERR2221227.contigs.RAST.CDS.2907 and ERR2221227.contigs.RAST.CDS.2908

2. aspartate carbamoyltransferase (ASPCT), EC 2.1.3.2
   L-aspartate + Carbamoyl phosphate -> N-Carbamoyl-L-aspartate + proton + hydrogenphosphate  (cytosol)
   Genes: ERR2221227.contigs.RAST.CDS.2005 or ERR2221227.contigs.RAST.CDS.2006

3. Dihydroorotase (DHORTS), EC 3.5.2.3
   (S)-dihydroorotate + Water <-> N-Carbamoyl-L-aspartate + proton  (cytosol)
   Genes: ERR2221227.contigs.RAST.CDS.921

4. CTP Synthase (Glutamine) (CTPS2), EC 6.3.4.2
   ATP + L-glutamine + Water + UTP -> ADP + CTP + L-glutamate + 2 proton + hydrogenphosphate  (cytosol)
   Genes: ERR2221227.contigs.RAST.CDS.726

5. dihydoorotic acid dehydrogenase (quinone8) (DHORD2), EC 1.3.5.2
   (S)-dihydroorotate + Ubiquinone-8 -> Orotate + Ubiquinol-8  (cytosol)
   Genes: ERR2221227.contigs.RAST.CDS.2779

6. Orotidine-5-phosphate pyrophosphate phosphoribosyltransferase (OROTPT), EC 2.4.2.10
   Orotate + 5-Phospho-alpha-D-ribose 1-diphosphate -> Orotidine 5-phosphate + Diphosphate  (cytosol)
   Genes: ERR2221227.contigs.RAST.CDS.4439

7. Orotidine-5-Phosphate Decarboxylase (OMPDC), EC 4.1.1.23
   proton + Orotidine 5-phosphate -> Carbon dioxide + UMP  (cytosol)
   Genes: ERR2221227.contigs.RAST.CDS.1899

8. dihydroorotic acid (menaquinone-8) (DHORD5), EC 1.3.5.2
   (S)-dihydroorotate + Menaquinone 8 -> Menaquinol 8 + Orotate  (cytosol)
   Genes: ERR2221227.contigs.RAST.CDS.2779

9. Uridine Kinase (ATP:Uridine) (URIK1), EC 2.7.1.213, 2.7.1.48
   ATP + Uridine -> ADP + proton + UMP  (cytosol)
   Genes: ERR2221227.contigs.RAST.CDS.4592

10. cytidine kinase (dCTP:Cytidine) (URIK10), EC 2.7.1.48
   Cytidine + dCTP -> CMP + dCDP + proton  (cytosol)
   Genes: ERR2221227.contigs.RAST.CDS.4592

11. cytidine kinase (dUTP:Cytidine) (URIK11), EC 2.7.1.48
   Cytidine + dUTP -> CMP + dUDP + proton  (cytosol)
   Genes: ERR2221227.contigs.RAST.CDS.4592

12. cytidine kinase (dATP:Cytidine) (URIK12), EC 2.7.1.48
   Cytidine + dATP -> CMP + dADP + proton  (cytosol)
   Genes: ERR2221227.contigs.RAST.CDS.4592

13. cytidine kinase (dGTP:Cytidine) (URIK13), EC 2.7.1.48
   Cytidine + dGTP -> CMP + dGDP + proton  (cytosol)
   Genes: ERR2221227.contigs.RAST.CDS.4592

14. cytidine kinase (dTTP:Cytidine) (URIK14), EC 2.7.1.48
   Cytidine + dTTP -> CMP + dTDP + proton  (cytosol)
   Genes: ERR2221227.contigs.RAST.CDS.4592

15. uridine kinase (GTP:Uridine) (URIK2), EC 2.7.1.48
   GTP + Uridine -> GDP + proton + UMP  (cytosol)
   Genes: ERR2221227.contigs.RAST.CDS.4592

16. uridine kinase (ITP:Uridine) (URIK3), EC 2.7.1.48
   ITP(3-) + Uridine -> proton + IDP(3-) + UMP  (cytosol)
   Genes: ERR2221227.contigs.RAST.CDS.4592

17. uridine kinase (UTP:Uridine) (URIK4), EC 2.7.1.48
   Uridine + UTP -> proton + UDP + UMP  (cytosol)
   Genes: ERR2221227.contigs.RAST.CDS.4592

18. uridine kinase (dCTP:Uridine) (URIK5), EC 2.7.1.48
   dCTP + Uridine -> dCDP + proton + UMP  (cytosol)
   Genes: ERR2221227.contigs.RAST.CDS.4592

19. uridine kinase (dUTP:Uridine) (URIK6), EC 2.7.1.48
   dUTP + Uridine -> dUDP + proton + UMP  (cytosol)
   Genes: ERR2221227.contigs.RAST.CDS.4592

20. uridine kinase (dATP:Uridine) (URIK7), EC 2.7.1.48
   dATP + Uridine -> dADP + proton + UMP  (cytosol)
   Genes: ERR2221227.contigs.RAST.CDS.4592

21. uridine kinase (dGTP:Uridine) (URIK8), EC 2.7.1.48
   dGTP + Uridine -> dGDP + proton + UMP  (cytosol)
   Genes: ERR2221227.contigs.RAST.CDS.4592

22. uridine kinase (dTTP:Uridine) (URIK9), EC 2.7.1.48
   dTTP + Uridine -> dTDP + proton + UMP  (cytosol)
   Genes: ERR2221227.contigs.RAST.CDS.4592

23. yUMP synthetase (YUMPS), EC 4.2.1.70
   alpha-D-Ribose 5-phosphate + uracil <-> Water + Pseudouridine 5-phosphate  (cytosol)
   Genes: (ERR2221227.contigs.RAST.CDS.3345 and ERR2221227.contigs.RAST.CDS.455) or (ERR2221227.contigs.RAST.CDS.4715 and ERR2221227.contigs.RAST.CDS.2934 and ERR2221227.contigs.RAST.CDS.844 and ERR2221227.contigs.RAST.CDS.1882 and ERR2221227.contigs.RAST.CDS.462 and ERR2221227.contigs.RAST.CDS.897)

Genes: ERR2221227.contigs.RAST.CDS.2005, ERR2221227.contigs.RAST.CDS.2006, ERR2221227.contigs.RAST.CDS.2907, ERR2221227.contigs.RAST.CDS.2908, ERR2221227.contigs.RAST.CDS.726, ERR2221227.contigs.RAST.CDS.2779, ERR2221227.contigs.RAST.CDS.921, ERR2221227.contigs.RAST.CDS.1899, ERR2221227.contigs.RAST.CDS.4439, ERR2221227.contigs.RAST.CDS.4592, ERR2221227.contigs.RAST.CDS.3345, ERR2221227.contigs.RAST.CDS.455, ERR2221227.contigs.RAST.CDS.4715, ERR2221227.contigs.RAST.CDS.2934, ERR2221227.contigs.RAST.CDS.844, ERR2221227.contigs.RAST.CDS.1882, ERR2221227.contigs.RAST.CDS.462, ERR2221227.contigs.RAST.CDS.897